A KEGG organism pathway
Organism: Vibrio parahaemolyticus UCM-V493 (Prokaryotes > Bacteria > other Gammaproteobacteria > Vibrio)
The steps and any description are KEGG's general ones. This genome's genes are matched to them by orthology.

[Genes]
- VPUCM_2402: Chaperone protein HtpG [K04079]
- VPUCM_0713: Small HspC2 heat shock protein [K13993]
- VPUCM_0772: Heat shock protein, HSP20 family [K13993]
- VPUCM_0773: Heat shock protein, Hsp20 family [K13993]
- VPUCM_0779: heat shock protein Hsp20 [K13993]

Name of this pathway: Protein processing in endoplasmic reticulum - Vibrio parahaemolyticus UCM-V493
KEGG pathway vph04141
Class: Genetic Information Processing > Folding, sorting and degradation
